Organism: Nitritalea halalkaliphila LW7. Proteins placed by automatic annotation (unreviewed entries).

Other members. Genes: lspA (A3SI_02041, I5CAE1)

Pathway: lipoprotein biosynthesis (signal peptide cleavage) (protein modification) in Nitritalea halalkaliphila LW7.
